A KEGG organism pathway
Organism: Salipaludibacillus sp. LMS25 (Prokaryotes > Bacteria > Bacilli > Salipaludibacillus)
Genes are placed on KEGG's reference pathway by orthology. The organism may not use every step.

Reaction sequence 1:
1) Tetrahydrofolate <=> 5,10-Methylenetetrahydrofolate. 5,10-Methylenetetrahydrofolate + Glycine + H2O <=> Tetrahydrofolate + L-Serine (R00945, EC 2.1.2.1). Catalysed by glycine hydroxymethyltransferase: MM221_06870.
2) 5,10-Methylenetetrahydrofolate <=> 5,10-Methenyltetrahydrofolate. 5,10-Methylenetetrahydrofolate + NADP+ <=> 5,10-Methenyltetrahydrofolate + NADPH (R01220, EC 1.5.1.5). Catalysed by methylenetetrahydrofolate dehydrogenase (NADP+) / methenyltetrahydrofolate cyclohydrolase: folD (MM221_18320).
3) 5,10-Methenyltetrahydrofolate <=> 10-Formyltetrahydrofolate. 5,10-Methenyltetrahydrofolate + H2O <=> 10-Formyltetrahydrofolate + H+ (R01655, EC 3.5.4.9). Catalysed by methylenetetrahydrofolate dehydrogenase (NADP+) / methenyltetrahydrofolate cyclohydrolase: folD.
4) 10-Formyltetrahydrofolate <=> Tetrahydrofolate. Tetrahydrofolate + Formate + ATP <=> ADP + Orthophosphate + 10-Formyltetrahydrofolate (R00943, EC 6.3.4.3). Catalysed by formate--tetrahydrofolate ligase: MM221_18945.

Further reactions:
5-Methyltetrahydrofolate <=> Tetrahydrofolate. 5-Methyltetrahydrofolate + L-Homocysteine <=> Tetrahydrofolate + L-Methionine (R00946, EC 2.1.1.13). Catalysed by 5-methyltetrahydrofolate--homocysteine methyltransferase: metH (MM221_11710); methionine synthase / methylenetetrahydrofolate reductase (NADH): MM221_11705.
Tetrahydrofolate <=> 5,10-Methylenetetrahydrofolate. [Protein]-S8-aminomethyldihydrolipoyllysine + Tetrahydrofolate <=> Dihydrolipoylprotein + 5,10-Methylenetetrahydrofolate + Ammonia (R04125, EC 2.1.2.10). Catalysed by glycine cleavage system T protein (aminomethyltransferase): gcvT (MM221_18170).
5,10-Methylenetetrahydrofolate <=> Dihydrofolate. dUMP + 5,10-Methylenetetrahydrofolate <=> Dihydrofolate + dTMP (R02101, EC 2.1.1.45). Catalysed by thymidylate synthase: MM221_04665, MM221_15670.
Dihydrofolate <=> Tetrahydrofolate. Tetrahydrofolate + NAD+ <=> Dihydrofolate + NADH + H+ (R00936, EC 1.5.1.3). Catalysed by dihydrofolate reductase: MM221_04660.
Dihydrofolate <=> Tetrahydrofolate. Tetrahydrofolate + NADP+ <=> Dihydrofolate + NADPH + H+ (R00939, EC 1.5.1.3). Catalysed by dihydrofolate reductase: MM221_04660.
5,10-Methylenetetrahydrofolate => 5-Methyltetrahydrofolate. 5-Methyltetrahydrofolate + NAD+ <=> 5,10-Methylenetetrahydrofolate + NADH + H+ (R07168, EC 1.5.1.54). Catalysed by methionine synthase / methylenetetrahydrofolate reductase (NADH): MM221_11705.
5,10-Methenyltetrahydrofolate => Folinic acid. Folinic acid <=> 5,10-Methenyltetrahydrofolate + H2O (R02300, EC 2.1.2.10). Catalysed by glycine cleavage system T protein (aminomethyltransferase): gcvT.
Folinic acid => 5,10-Methenyltetrahydrofolate. ATP + Folinic acid + H+ <=> ADP + Orthophosphate + 5,10-Methenyltetrahydrofolate (R02301, EC 6.3.3.2). Catalysed by 5-formyltetrahydrofolate cyclo-ligase: MM221_07310.
5,10-Methenyltetrahydrofolate => Tetrahydrofolate. 5'-Phosphoribosylglycinamide + 5,10-Methenyltetrahydrofolate + H2O <=> 5'-Phosphoribosyl-N-formylglycinamide + Tetrahydrofolate (R04326, EC 2.1.2.2). Catalysed by phosphoribosylglycinamide formyltransferase 1: purN (MM221_13755).
10-Formyltetrahydrofolate => Tetrahydrofolate. 10-Formyltetrahydrofolate + H2O <=> Formate + Tetrahydrofolate (R00944, EC 3.5.1.10). Catalysed by formyltetrahydrofolate deformylase: purU (MM221_13880).
10-Formyltetrahydrofolate => Tetrahydrofolate. L-Methionyl-tRNA + 10-Formyltetrahydrofolate <=> Tetrahydrofolate + N-Formylmethionyl-tRNA (R03940, EC 2.1.2.9). Catalysed by methionyl-tRNA formyltransferase: fmt (MM221_00690).
10-Formyltetrahydrofolate <=> Tetrahydrofolate. 10-Formyltetrahydrofolate + 5'-Phosphoribosylglycinamide <=> Tetrahydrofolate + 5'-Phosphoribosyl-N-formylglycinamide (R04325, EC 2.1.2.2). Catalysed by phosphoribosylglycinamide formyltransferase 1: purN.
10-Formyltetrahydrofolate <=> Tetrahydrofolate. 10-Formyltetrahydrofolate + 1-(5'-Phosphoribosyl)-5-amino-4-imidazolecarboxamide <=> Tetrahydrofolate + 1-(5'-Phosphoribosyl)-5-formamido-4-imidazolecarboxamide (R04560, EC 2.1.2.3). Catalysed by phosphoribosylaminoimidazolecarboxamide formyltransferase / IMP cyclohydrolase: purH (MM221_13760).
Folate => Tetrahydrofolate. Tetrahydrofolate + 2 NAD+ <=> Folate + 2 NADH + 2 H+ (R00937, EC 1.5.1.3). Catalysed by dihydrofolate reductase: MM221_04660.
Folate => Tetrahydrofolate. Tetrahydrofolate + 2 NADP+ <=> Folate + 2 NADPH + 2 H+ (R00940, EC 1.5.1.3). Catalysed by dihydrofolate reductase: MM221_04660.
Folate <=> Dihydrofolate. Dihydrofolate + NAD+ <=> Folate + NADH + H+ (R02235, EC 1.5.1.3). Catalysed by dihydrofolate reductase: MM221_04660.
Folate <=> Dihydrofolate. Dihydrofolate + NADP+ <=> Folate + NADPH + H+ (R02236, EC 1.5.1.3). Catalysed by dihydrofolate reductase: MM221_04660.

The pathway described above: One carbon pool by folate - Salipaludibacillus sp. LMS25
KEGG pathway slms00670
Class: Metabolism > Metabolism of cofactors and vitamins

Modules complete in this genome:
C1-unit interconversion, prokaryotes (M00140)
Betaine biosynthesis, choline => betaine (M00555)
Glycine cleavage system (M00621)
